MapMan bin: RNA processing > RNA surveillance > mRNA deadenylation-dependent decay > mRNA helicase (DHH1/DDX6)
Species: Chenopodium quinoa
Database: MapMan bin assignment (PLAZA 5.0)
Identifier: 16.4.2.6
Parent bin: RNA processing > RNA surveillance > mRNA deadenylation-dependent decay

Genes assigned to this bin (5):
- LOC110714643 (DEAD-box ATP-dependent RNA helicase 8-like)
- LOC110685338 (DEAD-box ATP-dependent RNA helicase 8-like)
- LOC110685317 (DEAD-box ATP-dependent RNA helicase 8-like)
- LOC110702467 (DEAD-box ATP-dependent RNA helicase 8-like)
- AUR62010608
